Redox homeostasis > low-molecular-weight scavengers > glutathione metabolism > glutathione biosynthesis > gamma-glutamyl:cysteine ligase
Arabidopsis thaliana, MapMan bin assignment (Mercator4 X4, Ensembl Plants 39)

Identifier: 10.3.3.1.1
Parent bin: Redox homeostasis > low-molecular-weight scavengers > glutathione metabolism > glutathione biosynthesis

Genes assigned to this bin (1):
- GSH1 (glutamate-cysteine ligase)
